Solute transport > carrier-mediated transport > MFS superfamily
Lotus japonicus, MapMan bin assignment (PLAZA 5.0)

Identifier: 24.2.2
Parent bin: Solute transport > carrier-mediated transport
Child terms with annotated genes: Solute transport > carrier-mediated transport > MFS superfamily > SP family (71); Solute transport > carrier-mediated transport > MFS superfamily > nitrate transporter (NRT2) (4); Solute transport > carrier-mediated transport > MFS superfamily > N-acetylglucosamine transporter (NGT) (2); Solute transport > carrier-mediated transport > MFS superfamily > organic anion transporter (OATP) (3); Solute transport > carrier-mediated transport > MFS superfamily > iron-regulated metal cation transporter (FPN) (4); Solute transport > carrier-mediated transport > MFS superfamily > ATP:ADP antiporter (NTT) (2); Solute transport > carrier-mediated transport > MFS superfamily > molybdate anion transporter (MOT2) (2); Solute transport > carrier-mediated transport > MFS superfamily > anion transporter (Fabaceae-N70) (32); Solute transport > carrier-mediated transport > MFS superfamily > solute transporter (UNE2) (3); Solute transport > carrier-mediated transport > MFS superfamily > DHA-1 family (13); Solute transport > carrier-mediated transport > MFS superfamily > OCT family (8); Solute transport > carrier-mediated transport > MFS superfamily > sugar transporter (SUT/SUC) (12); Solute transport > carrier-mediated transport > MFS superfamily > small solute transporter (BT1) (7); Solute transport > carrier-mediated transport > MFS superfamily > phosphate transporter (PHT1) (11); Solute transport > carrier-mediated transport > MFS superfamily > phosphate transporter (PHT4) (6); Solute transport > carrier-mediated transport > MFS superfamily > organic phosphate/glycerol-3-phosphate permease (G3P) (3); Solute transport > carrier-mediated transport > MFS superfamily > anion transporter (NRT1/PTR) (74)

Solute transport > carrier-mediated transport > MFS superfamily > SP family (71):
- Lj4g0022273
- Lj3g0004058
- Lj3g0009224
- Lj6g0024677
- Lj3g0020851
- Lj3g0013910
- Lj6g0015353
- Lj3g0016925
- Lj1g0015917
- Lj1g0001369
- Lj2g0016769
- Lj4g0002741
- Lj2g0012789
- Lj2g0012931
- Lj1g0017409
- Lj2g0010005
- Lj1g0023795
- Lj2g0024864
- Lj4g0013076
- Lj4g0023235
- Lj4g0025067
- Lj1g0001267
- Lj4g0012036
- Lj3g0023432
- Lj5g0001124
- Lj6g0017171
- Lj1g0005338
- Lj4g0024667
- Lj3g0023976
- Lj5g0006749
- Lj1g0024833
- Lj3g0025141
- Lj5g0020650
- Lj1g0000137
- Lj2g0021594
- Lj1g0000589
- Lj1g0023902
- Lj1g0012324
- Lj2g0019084
- Lj5g0023995
- Lj2g0006236
- Lj1g0004427
- Lj4g0002213
- Lj3g0018372
- Lj1g0002753
- Lj2g0000835
- Lj5g0027967
- Lj4g0006619
- Lj6g0026473
- Lj6g0003502
- Lj6g0000332
- LjContig00448g0002432
- Lj4g0010259
- Lj4g0001455
- Lj4g0013410
- Lj2g0027569
- Lj1g0002471
- Lj2g0027579
- Lj4g0025950
- Lj5g0019464
- Lj6g0009691
- Lj6g0023108
- Lj1g0022069
- LjContig00448g0024991
- Lj1g0007358
- Lj6g0025479
- Lj5g0010207
- Lj6g0014249
- Lj2g0007642
- Lj6g0002797
- Lj4g0008248

Solute transport > carrier-mediated transport > MFS superfamily > nitrate transporter (NRT2) (4):
Lj3g0004356, Lj3g0000918, Lj1g0007879, Lj4g0001204

Solute transport > carrier-mediated transport > MFS superfamily > N-acetylglucosamine transporter (NGT) (2):
- Lj1g0001658
- Lj1g0023378

Solute transport > carrier-mediated transport > MFS superfamily > organic anion transporter (OATP) (3):
Lj6g0001905, Lj4g0009340, Lj2g0001032

Solute transport > carrier-mediated transport > MFS superfamily > iron-regulated metal cation transporter (FPN) (4):
Lj3g0011406, Lj3g0025170, Lj3g0027471, Lj5g0023698

Solute transport > carrier-mediated transport > MFS superfamily > ATP:ADP antiporter (NTT) (2):
- Lj3g0025607
- Lj3g0014706

Solute transport > carrier-mediated transport > MFS superfamily > molybdate anion transporter (MOT2) (2):
Lj1g0000653, Lj2g0016940

Solute transport > carrier-mediated transport > MFS superfamily > anion transporter (Fabaceae-N70) (32):
Lj1g0023290, Lj6g0018437, Lj5g0027690, Lj2g0007054, Lj3g0018191, LjContig00141g0001401, Lj1g0027091, Lj2g0013906, Lj3g0012206, Lj6g0027262, Lj5g0001589, Lj3g0009027, Lj2g0002038, Lj1g0026152, Lj2g0015038, Lj6g0009761, Lj1g0013998, Lj5g0026563, Lj2g0018060, Lj1g0005371, Lj1g0025739, Lj6g0001884, Lj2g0017081, Lj3g0019342, Lj4g0011803,
Lj5g0004198, Lj1g0013128, Lj5g0021322, Lj1g0010540, Lj2g0007954, Lj4g0011773, Lj1g0019538

Solute transport > carrier-mediated transport > MFS superfamily > solute transporter (UNE2) (3):
Lj1g0020274 Lj2g0023733 Lj4g0022990

Solute transport > carrier-mediated transport > MFS superfamily > DHA-1 family (13):
- Lj1g0003730
- Lj3g0019011
- Lj5g0003680
- Lj3g0007406
- Lj5g0002157
- Lj3g0012843
- Lj1g0018827
- Lj1g0022208
- Lj3g0028032
- Lj2g0019334
- Lj1g0021965
- Lj3g0001460
- Lj3g0002808

Solute transport > carrier-mediated transport > MFS superfamily > OCT family (8):
- Lj2g0001093
- Lj3g0001894
- Lj3g0002205
- Lj3g0012294
- Lj3g0014468
- Lj3g0018221
- Lj3g0023789
- Lj4g0025798

Solute transport > carrier-mediated transport > MFS superfamily > sugar transporter (SUT/SUC) (12):
Lj5g0015734, Lj5g0006816, Lj6g0000263, Lj6g0019894, Lj1g0021399, Lj2g0016811, Lj1g0002965, Lj4g0012235, LjContig00408g0005246, Lj2g0014784, Lj5g0023957, Lj5g0028064

Solute transport > carrier-mediated transport > MFS superfamily > small solute transporter (BT1) (7):
Lj1g0025481, Lj3g0007748, Lj5g0010175, Lj5g0014892, Lj5g0017563, Lj6g0006989, Lj6g0014582

Solute transport > carrier-mediated transport > MFS superfamily > phosphate transporter (PHT1) (11):
- Lj5g0002137
- Lj4g0011745
- LjContig00408g0001121
- Lj1g0001013
- Lj6g0025942
- Lj5g0005767
- Lj1g0006108
- Lj1g0020923
- Lj5g0014235
- Lj6g0025008
- Lj6g0001688

Solute transport > carrier-mediated transport > MFS superfamily > phosphate transporter (PHT4) (6):
Lj1g0014648, Lj3g0017204, Lj3g0020438, Lj4g0021646, Lj6g0020510, LjContig00155g0026380

Solute transport > carrier-mediated transport > MFS superfamily > organic phosphate/glycerol-3-phosphate permease (G3P) (3):
Lj3g0001480, Lj4g0025538, Lj6g0009460

Solute transport > carrier-mediated transport > MFS superfamily > anion transporter (NRT1/PTR) (74):
Lj4g0002460, Lj4g0003241, Lj4g0004335, Lj6g0012608, Lj4g0015008, Lj3g0027568, Lj2g0017331, Lj5g0013295, Lj5g0013844, Lj3g0024705, Lj2g0007197, Lj2g0017400, Lj5g0006894, Lj4g0015293, Lj4g0002602, Lj4g0014786, LjContig00564g0012666, Lj1g0010101, Lj3g0008742, Lj2g0000164, Lj4g0013604, Lj3g0008719, Lj6g0017399, LjContig00258g0027508, Lj1g0007674,
Lj4g0007623, Lj3g0011363, Lj1g0020259, Lj1g0001214, Lj1g0017907, LjContig00564g0002709, Lj4g0025842, Lj1g0012552, Lj2g0019921, Lj4g0007030, Lj2g0009032, Lj1g0010225, Lj1g0025324, Lj3g0022911, Lj6g0013213, Lj1g0014552, LjContig00155g0000136, Lj1g0009821, Lj3g0021771, Lj6g0000943, Lj3g0007243, Lj1g0011373, Lj1g0000627, Lj4g0004632, Lj2g0012148,
Lj3g0012933, Lj1g0002614, Lj6g0002644, Lj1g0008581, Lj1g0024477, Lj3g0027752, Lj1g0024535, Lj2g0007661, Lj4g0026979, LjContig00564g0004741, Lj4g0016480, Lj6g0017910, Lj1g0025365, Lj3g0006372, Lj4g0022429, Lj1g0008881, LjContig00357g0019957, Lj1g0020893, Lj4g0007723, Lj4g0020517, Lj1g0005969, Lj2g0014960, Lj5g0022119, Lj1g0009509
